Organism: Helianthus annuus

Inferred computationally, by protein orthology, from the curated rice pathway; names of forms and residue numbers follow that pathway's proteins.

Steps:

1. Lipoxygenase
Inputs: LINA + O2
Outputs: 13-HPOD
Location: cytosol
Where:
  LINA = linoleic acid
  13-HPOD = 13(S)-HPODE

Pathway: Divinyl ether biosynthesis II (13-LOX)
Plant Reactome R-HAN-1119566; GO: ether biosynthetic process (GO:1901503)

Parent pathway: Secondary metabolism